1,4-dihydroxy-2-naphthoate biosynthesis in Xenorhabdus stockiae

Class: Quinol/quinone metabolism. Proteins placed by automatic annotation (unreviewed entries).

Sub-pathway: 1,4-dihydroxy-2-naphthoate from chorismate
Step 1 of 7: isochorismate synthase (EC 5.4.4.2). Genes: menF (Xsto_00035, A0A2D0KWD3)
  chorismate = isochorismate [RHEA:18985]
Step 2 of 7: 2-succinyl-5-enolpyruvyl-6-hydroxy-3-cyclohexene-1-carboxylic-acid synthase (EC 2.2.1.9). Genes: menD (Xsto_00034, A0A2D0KWQ7)
  isochorismate + 2-oxoglutarate + H(+) = 5-enolpyruvoyl-6-hydroxy-2-succinyl-cyclohex-3-ene-1-carboxylate + CO2 [RHEA:25593]
Step 3 of 7: 2-succinyl-6-hydroxy-2,4-cyclohexadiene-1-carboxylate synthase (EC 4.2.99.20). Genes: menH (Xsto_00033, A0A2D0KWC8)
  5-enolpyruvoyl-6-hydroxy-2-succinyl-cyclohex-3-ene-1-carboxylate = (1R,6R)-6-hydroxy-2-succinyl-cyclohexa-2,4-diene-1-carboxylate + pyruvate [RHEA:25597]
Step 4 of 7: o-succinylbenzoate synthase (EC 4.2.1.113). Genes: menC (Xsto_00031, A0A2D0KWF5)
  (1R,6R)-6-hydroxy-2-succinyl-cyclohexa-2,4-diene-1-carboxylate = 2-succinylbenzoate + H2O [RHEA:10196]
Step 6 of 7: 1,4-dihydroxy-2-naphthoyl-CoA synthase (EC 4.1.3.36). Genes: menB (Xsto_00032, A0A2D0KWF1)
  2-succinylbenzoyl-CoA + H(+) = 1,4-dihydroxy-2-naphthoyl-CoA + H2O [RHEA:26562]
